Glycine, serine and threonine metabolism - Qipengyuania gelatinilytica
KEGG pathway qge00260
Organism: Qipengyuania gelatinilytica (Prokaryotes > Bacteria > Alphaproteobacteria > Qipengyuania)
Derived from the reference map by orthology, which does not show that the pathway is active here.
Class: Metabolism > Amino acid metabolism

Serine is derived from 3-phospho-D-glycerate, an intermediate of glycolysis, and glycine is derived from serine. Threonine is an essential amino acid, which animals cannot synthesize. In bacteria and plants, threonine is derived from aspartate.

Threonine biosynthesis, aspartate => homoserine => threonine (module M00018, complete in this genome):
Step 1: L-Aspartate => 4-Phospho-L-aspartate. ATP + L-Aspartate <=> ADP + 4-Phospho-L-aspartate (R00480, EC 2.7.2.4). Catalysed by aspartate kinase: K3136_06770.
Step 2: 4-Phospho-L-aspartate => L-Aspartate 4-semialdehyde. L-Aspartate 4-semialdehyde + Orthophosphate + NADP+ <=> 4-Phospho-L-aspartate + NADPH + H+ (R02291, EC 1.2.1.11). Catalysed by aspartate-semialdehyde dehydrogenase: K3136_00390.
Step 3: L-Aspartate 4-semialdehyde <=> L-Homoserine. L-Homoserine + NAD+ <=> L-Aspartate 4-semialdehyde + NADH + H+ (R01773, EC 1.1.1.3). Catalysed by homoserine dehydrogenase: K3136_09220. Alternatively: L-Homoserine + NADP+ <=> L-Aspartate 4-semialdehyde + NADPH + H+ (R01775, EC 1.1.1.3). Catalysed by homoserine dehydrogenase: K3136_09220.
Step 4: L-Homoserine => O-Phospho-L-homoserine. ATP + L-Homoserine <=> ADP + O-Phospho-L-homoserine (R01771, EC 2.7.1.39). Catalysed by homoserine kinase type II: thrB (K3136_12010).
Step 5: O-Phospho-L-homoserine => L-Threonine. O-Phospho-L-homoserine + H2O <=> L-Threonine + Orthophosphate (R01466, EC 4.2.3.1). Catalysed by threonine synthase: thrC (K3136_04065).

Serine biosynthesis, glycerate-3P => serine (module M00020, complete in this genome):
Step 1: 3-Phospho-D-glycerate <=> 3-Phosphonooxypyruvate. 3-Phospho-D-glycerate + NAD+ <=> 3-Phosphonooxypyruvate + NADH + H+ (R01513, EC 1.1.1.95). Catalysed by D-3-phosphoglycerate dehydrogenase / 2-oxoglutarate reductase: serA (K3136_04855).
Step 2: 3-Phosphonooxypyruvate <=> O-Phospho-L-serine. O-Phospho-L-serine + 2-Oxoglutarate <=> 3-Phosphonooxypyruvate + L-Glutamate (R04173, EC 2.6.1.52). Catalysed by phosphoserine aminotransferase: K3136_04860.
Step 3: O-Phospho-L-serine => L-Serine. O-Phospho-L-serine + H2O <=> L-Serine + Orthophosphate (R00582, EC 3.1.3.3). Catalysed by phosphoserine phosphatase: serB (K3136_00105).

Glycine cleavage system (module M00621, complete in this genome):
Step 1: Glycine + Lipoylprotein <=> [Protein]-S8-aminomethyldihydrolipoyllysine + CO2 (R03425, EC 1.4.4.2). Catalysed by glycine cleavage system P protein (glycine dehydrogenase) subunit 1: gcvPA (K3136_10885); glycine cleavage system P protein (glycine dehydrogenase) subunit 2: gcvPB (K3136_10890).
Step 2: [Protein]-S8-aminomethyldihydrolipoyllysine + Tetrahydrofolate <=> Dihydrolipoylprotein + 5,10-Methylenetetrahydrofolate + Ammonia (R04125, EC 2.1.2.10). Catalysed by glycine cleavage system T protein (aminomethyltransferase): gcvT (K3136_10870).
Step 3: Dihydrolipoylprotein => Lipoylprotein. Dihydrolipoylprotein + NAD+ <=> Lipoylprotein + NADH + H+ (R03815, EC 1.8.1.4). Catalysed by dihydrolipoyl dehydrogenase: lpdA (K3136_01515), lpdA (K3136_02485).
Step 4: From the substrate of step 2: Glycine + Tetrahydrofolate => Ammonia + 5,10-Methylenetetrahydrofolate. Glycine + Tetrahydrofolate + NAD+ <=> 5,10-Methylenetetrahydrofolate + Ammonia + CO2 + NADH + H+ (R01221, EC 1.4.1.27). Catalysed by glycine cleavage system P protein (glycine dehydrogenase) subunit 1: gcvPA; glycine cleavage system P protein (glycine dehydrogenase) subunit 2: gcvPB; dihydrolipoyl dehydrogenase: lpdA; glycine cleavage system T protein (aminomethyltransferase): gcvT; glycine cleavage system H protein: gcvH (K3136_10875).

Further reactions:
- Glycine <=> L-Serine. 5,10-Methylenetetrahydrofolate + Glycine + H2O <=> Tetrahydrofolate + L-Serine (R00945, EC 2.1.2.1). Catalysed by glycine hydroxymethyltransferase: K3136_01995.
- L-Serine => Pyruvate. L-Serine <=> Pyruvate + Ammonia (R00220, EC 4.3.1.17, 4.3.1.19). Catalysed by L-serine dehydratase: K3136_07465; threonine dehydratase: K3136_12070, K3136_13230.
- L-Threonine <=> Glycine. L-Threonine <=> Glycine + Acetaldehyde (R00751, EC 4.1.2.48). Catalysed by threonine aldolase: K3136_09065.
- Glycine => 5-Aminolevulinate. Succinyl-CoA + Glycine <=> 5-Aminolevulinate + CoA + CO2 (R00830, EC 2.3.1.37). Catalysed by 5-aminolevulinate synthase: hemA (K3136_13285).
- Glycine <=> L-Allothreonine. L-Allothreonine <=> Glycine + Acetaldehyde (R06171, EC 4.1.2.48). Catalysed by threonine aldolase: K3136_09065.
- L-Threonine => 2-Oxobutanoate. L-Threonine <=> 2-Oxobutanoate + Ammonia (R00996, EC 4.3.1.19). Catalysed by threonine dehydratase: K3136_12070, K3136_13230.
- L-Serine => Phosphatidylserine. CDP-diacylglycerol + L-Serine <=> CMP + Phosphatidylserine (R01800, EC 2.7.8.8). Catalysed by CDP-diacylglycerol---serine O-phosphatidyltransferase: K3136_03495.
- L-Serine => L-Tryptophan. L-Serine + Indoleglycerol phosphate <=> L-Tryptophan + D-Glyceraldehyde 3-phosphate + H2O (R02722, EC 4.2.1.20). Catalysed by tryptophan synthase alpha chain: trpA (K3136_02035); tryptophan synthase beta chain: trpB (K3136_02025).
- 2-Phospho-D-glycerate <=> 3-Phospho-D-glycerate (R01518, EC 5.4.2.11). Catalysed by 2,3-bisphosphoglycerate-dependent phosphoglycerate mutase: gpmA (K3136_09030).

Modules complete in this genome:
- Serine biosynthesis, glycerate-3P => serine (M00020)
- Threonine biosynthesis, aspartate => homoserine => threonine (M00018)
- Glycine cleavage system (M00621)
